Organism: Homo sapiens

Components:
VCAN (Versican core protein, UniProt P13611)
BCAN (Brevican core protein, UniProt Q96GW7)
IL17F (Interleukin-17F, UniProt Q96PD4)

hu.MAP: huMAP3_12881.1
Evidence: machine learning method evidence used in automatic assertion (ECO:0008004)

Complex: Predicted complex BCAN-IL17F-VCAN
Complex Portal accession: CPX-21658